Pathway: Valine, leucine and isoleucine degradation - Jeotgalibacillus sp. 10bf12
KEGG pathway jeb00280
Organism: Jeotgalibacillus sp. 10bf12
Projected from a reference pathway through KEGG orthologs, so not all of it need apply to this organism.
Only part of this genome's gene assignments is listed here.
Class: Metabolism > Amino acid metabolism

[Reactions]
  Enzyme N6-(dihydrolipoyl)lysine => Enzyme N6-(lipoyl)lysine. Enzyme N6-(dihydrolipoyl)lysine + NAD+ <=> Enzyme N6-(lipoyl)lysine + NADH + H+ (R07618, EC 1.8.1.4). Catalysed by dihydrolipoyl dehydrogenase: lpdA (DH10bf12_11220), lpdA (DH10bf12_13930).
